Peptidoglycan biosynthesis in Deferribacter autotrophicus

Class: Cell wall biogenesis. Proteins placed by automatic annotation (unreviewed entries).

Member: D-alanine--D-alanine ligase (EC 6.3.2.4). Genes: ddl (FHQ18_08970, A0A5A8F5C2)
  2 D-alanine + ATP = D-alanyl-D-alanine + ADP + phosphate + H(+) [RHEA:11224]
Member: UDP-N-acetylmuramate dehydrogenase (EC 1.3.1.98). Genes: murB (FHQ18_04215, A0A5A8F7Y0)
  UDP-N-acetyl-alpha-D-muramate + NADP(+) = UDP-N-acetyl-3-O-(1-carboxyvinyl)-alpha-D-glucosamine + NADPH + H(+) [RHEA:12248]
Member: glutamate racemase (EC 5.1.1.3). Genes: murI (FHQ18_04880, A0A5A8F8G6)
  L-glutamate = D-glutamate [RHEA:12813]
Member: UDP-N-acetylmuramoyl-L-alanine--D-glutamate ligase (EC 6.3.2.9). Genes: murD (FHQ18_08950, A0A5A8F2Z4)
  UDP-N-acetyl-alpha-D-muramoyl-L-alanine + D-glutamate + ATP = UDP-N-acetyl-alpha-D-muramoyl-L-alanyl-D-glutamate + ADP + phosphate + H(+) [RHEA:16429]
Member: UDP-N-acetylglucosamine 1-carboxyvinyltransferase (EC 2.5.1.7). Genes: murA (FHQ18_08285, A0A5A8F1E4)
  phosphoenolpyruvate + UDP-N-acetyl-alpha-D-glucosamine = UDP-N-acetyl-3-O-(1-carboxyvinyl)-alpha-D-glucosamine + phosphate [RHEA:18681]
Member: UDP-N-acetylmuramate--L-alanine ligase (EC 6.3.2.8). Genes: murC (FHQ18_08965, A0A5A8F7M4)
  UDP-N-acetyl-alpha-D-muramate + L-alanine + ATP = UDP-N-acetyl-alpha-D-muramoyl-L-alanine + ADP + phosphate + H(+) [RHEA:23372]
Member: UDP-N-acetylmuramoyl-L-alanyl-D-glutamate--2,6-diaminopimelate ligase (EC 6.3.2.13). Genes: murE (FHQ18_08935, A0A5A8F7K8)
  UDP-N-acetyl-alpha-D-muramoyl-L-alanyl-D-glutamate + meso-2,6-diaminopimelate + ATP = UDP-N-acetyl-alpha-D-muramoyl-L-alanyl-gamma-D-glutamyl-meso-2,6-diaminopimelate + ADP + phosphate + H(+) [RHEA:23676]
Member: peptidoglycan glycosyltransferase (EC 2.4.99.28). Genes: rodA (FHQ18_10070, A0A5A8F6N1)
  [GlcNAc-(1->4)-Mur2Ac(oyl-L-Ala-gamma-D-Glu-L-Lys-D-Ala-D-Ala)](n)-di-trans,octa-cis-undecaprenyl diphosphate + beta-D-GlcNAc-(1->4)-Mur2Ac(oyl-L-Ala-gamma-D-Glu-L-Lys-D-Ala-D-Ala)-di-trans,octa-cis-undecaprenyl diphosphate = [GlcNAc-(1->4)-Mur2Ac(oyl-L-Ala-gamma-D-Glu-L-Lys-D-Ala-D-Ala)](n+1)-di-trans,octa-cis-undecaprenyl diphosphate + di-trans,octa-cis-undecaprenyl diphosphate + H(+) [RHEA:23708]
Member: phospho-N-acetylmuramoyl-pentapeptide-transferase (EC 2.7.8.13). Genes: mraY (FHQ18_08945, A0A5A8F1A9)
  UDP-N-acetyl-alpha-D-muramoyl-L-alanyl-gamma-D-glutamyl-meso-2,6-diaminopimeloyl-D-alanyl-D-alanine + di-trans,octa-cis-undecaprenyl phosphate = di-trans,octa-cis-undecaprenyl diphospho-N-acetyl-alpha-D-muramoyl-L-alanyl-D-glutamyl-meso-2,6-diaminopimeloyl-D-alanyl-D-alanine + UMP [RHEA:28386]
Member: undecaprenyldiphospho-muramoylpentapeptide beta-N-acetylglucosaminyltransferase (EC 2.4.1.227). Genes: murG (FHQ18_08960, A0A5A8F288)
  di-trans,octa-cis-undecaprenyl diphospho-N-acetyl-alpha-D-muramoyl-L-alanyl-D-glutamyl-meso-2,6-diaminopimeloyl-D-alanyl-D-alanine + UDP-N-acetyl-alpha-D-glucosamine = di-trans,octa-cis-undecaprenyl diphospho-[N-acetyl-alpha-D-glucosaminyl-(1->4)]-N-acetyl-alpha-D-muramoyl-L-alanyl-D-glutamyl-meso-2,6-diaminopimeloyl-D-alanyl-D-alanine + UDP + H(+) [RHEA:31227]
Other members. Genes: murJ (FHQ18_06940, A0A5A8F3M9), FHQ18_01375 (A0A5A8F676)
